Pathway: Pyruvate metabolism - Diaphorobacter limosus
KEGG pathway dls00620
Organism: Diaphorobacter limosus (Prokaryotes > Bacteria > Betaproteobacteria > Diaphorobacter)
Genes are placed on KEGG's reference pathway by orthology. The organism may not use every step.
Class: Metabolism > Carbohydrate metabolism

Pyruvate oxidation, pyruvate => acetyl-CoA (module M00307, complete in this genome)
(1) Pyruvate + Thiamin diphosphate => 2-(alpha-Hydroxyethyl)thiamine diphosphate. Pyruvate + Thiamin diphosphate <=> 2-(alpha-Hydroxyethyl)thiamine diphosphate + CO2 (R00014, EC 1.2.4.1). Catalysed by pyruvate dehydrogenase E1 component: mdeB (P4826_02005), aceE (P4826_04335).
(2) 2-(alpha-Hydroxyethyl)thiamine diphosphate + Enzyme N6-(lipoyl)lysine <=> [Dihydrolipoyllysine-residue acetyltransferase] S-acetyldihydrolipoyllysine + Thiamin diphosphate (R03270, EC 1.2.4.1). Catalysed by pyruvate dehydrogenase E1 component: mdeB, aceE.
(3) [Dihydrolipoyllysine-residue acetyltransferase] S-acetyldihydrolipoyllysine <=> Acetyl-CoA + Enzyme N6-(dihydrolipoyl)lysine. Acetyl-CoA + Enzyme N6-(dihydrolipoyl)lysine <=> CoA + [Dihydrolipoyllysine-residue acetyltransferase] S-acetyldihydrolipoyllysine (R02569, EC 2.3.1.12). Catalysed by pyruvate dehydrogenase E2 component (dihydrolipoyllysine-residue acetyltransferase): aceF (P4826_04330).
* Alternative to steps 1-3: Pyruvate => Acetyl-CoA. Pyruvate + CoA + NAD+ <=> Acetyl-CoA + CO2 + NADH + H+ (R00209, EC 1.2.1.104). Catalysed by pyruvate dehydrogenase E1 component: mdeB, aceE; dihydrolipoyl dehydrogenase: lpdA (P4826_06190), lpdA (P4826_14040), lpdA (P4826_15450); pyruvate dehydrogenase E2 component (dihydrolipoyllysine-residue acetyltransferase): aceF.
(4) Enzyme N6-(dihydrolipoyl)lysine <=> Enzyme N6-(lipoyl)lysine. Enzyme N6-(dihydrolipoyl)lysine + NAD+ <=> Enzyme N6-(lipoyl)lysine + NADH + H+ (R07618, EC 1.8.1.4). Catalysed by dihydrolipoyl dehydrogenase: lpdA.

CAM (Crassulacean acid metabolism), dark (module M00168, complete in this genome)
(1) Phosphoenolpyruvate + CO2 => Oxaloacetate. Orthophosphate + Oxaloacetate <=> H2O + Phosphoenolpyruvate + CO2 (R00345, EC 4.1.1.31). Catalysed by phosphoenolpyruvate carboxylase: ppc (P4826_00825).
(2) Oxaloacetate <=> (S)-Malate. (S)-Malate + NAD+ <=> Oxaloacetate + NADH + H+ (R00342, EC 1.1.1.37). Catalysed by malate dehydrogenase: P4826_02090.

Further reactions
* (S)-Malate <=> Pyruvate + CO2. (S)-Malate + NADP+ <=> Pyruvate + CO2 + NADPH + H+ (R00216, EC 1.1.1.40). Catalysed by malate dehydrogenase (oxaloacetate-decarboxylating)(NADP+): P4826_07340, P4826_13280.
* Acetyl phosphate <=> Acetate. ATP + Acetate <=> ADP + Acetyl phosphate (R00315, EC 2.7.2.1). Catalysed by acetate kinase: P4826_04495.
* Pyruvate <=> Phosphoenolpyruvate. ATP + Pyruvate + H2O <=> AMP + Phosphoenolpyruvate + Orthophosphate (R00199, EC 2.7.9.2). Catalysed by pyruvate, water dikinase: ppsA (P4826_00965).
* Phosphoenolpyruvate => Pyruvate. ATP + Pyruvate <=> ADP + Phosphoenolpyruvate (R00200, EC 2.7.1.40). Catalysed by pyruvate kinase: pyk (P4826_14360).
* Acetyl phosphate => Acetate. Acetyl phosphate + H2O <=> Acetate + Orthophosphate (R00317, EC 3.6.1.7). Catalysed by acylphosphatase: P4826_12910.
* Acetate <=> Acetyl adenylate. ATP + Acetate <=> Diphosphate + Acetyl adenylate (R00316, EC 6.2.1.1). Catalysed by acetyl-CoA synthetase: acs (P4826_18210).
* Acetyl adenylate <=> Acetyl-CoA. Acetyl adenylate + CoA <=> AMP + Acetyl-CoA (R00236, EC 6.2.1.1). Catalysed by acetyl-CoA synthetase: acs.
* Acetyl-CoA => Acetoacetyl-CoA. 2 Acetyl-CoA <=> CoA + Acetoacetyl-CoA (R00238, EC 2.3.1.16, 2.3.1.9). Catalysed by acetyl-CoA C-acetyltransferase: P4826_04210, P4826_05615, bktB (P4826_05775), P4826_09950, P4826_12215; acetyl-CoA acyltransferase: P4826_04865, P4826_09625.
* Acetyl-CoA => (S)-Malate. (S)-Malate + CoA <=> Acetyl-CoA + H2O + Glyoxylate (R00472, EC 2.3.3.9). Catalysed by malate synthase: P4826_14675.
* Acetate <=> Acetyl-CoA. Succinyl-CoA + Acetate <=> Acetyl-CoA + Succinate (R10343, EC 2.8.3.18). Catalysed by succinyl-CoA:acetate CoA-transferase: P4826_12630.
* Acetyl-CoA => Malonyl-CoA. ATP + Acetyl-CoA + HCO3- <=> ADP + Orthophosphate + Malonyl-CoA (R00742, EC 6.4.1.2). Catalysed by acetyl-CoA carboxylase, biotin carboxylase subunit: accC (P4826_09240); acetyl-CoA carboxylase carboxyl transferase subunit alpha: P4826_01400; acetyl-CoA carboxylase carboxyl transferase subunit beta: accD (P4826_07565); acetyl-CoA carboxylase biotin carboxyl carrier protein: accB (P4826_09245); acetyl-CoA/propionyl-CoA/long-chain acyl-CoA carboxylase, biotin carboxylase, biotin carboxyl carrier protein: P4826_04660.
* Acetyl-CoA => alpha-Isopropylmalate. alpha-Isopropylmalate + CoA <=> Acetyl-CoA + 3-Methyl-2-oxobutanoic acid + H2O (R01213, EC 2.3.3.13). Catalysed by 2-isopropylmalate synthase: P4826_05190, leuA (P4826_05195).
* (R)-Lactate => Pyruvate. (R)-Lactate + 2 Ferricytochrome c <=> Pyruvate + 2 Ferrocytochrome c + 2 H+ (R00197, EC 1.1.2.4). Catalysed by D-lactate dehydrogenase (cytochrome): P4826_12650.
* Phosphoenolpyruvate => Pyruvate. Nucleoside triphosphate + Pyruvate <=> NDP + Phosphoenolpyruvate (R02320, EC 2.7.1.40). Catalysed by pyruvate kinase: pyk.
* Oxaloacetate <=> Phosphoenolpyruvate. GTP + Oxaloacetate <=> GDP + Phosphoenolpyruvate + CO2 (R00431, EC 4.1.1.32). Catalysed by phosphoenolpyruvate carboxykinase (GTP): P4826_12510.
* Oxaloacetate <=> Phosphoenolpyruvate. ITP + Oxaloacetate <=> IDP + Phosphoenolpyruvate + CO2 (R00726, EC 4.1.1.32). Catalysed by phosphoenolpyruvate carboxykinase (GTP): P4826_12510.
* (S)-Malate <=> Fumarate. (S)-Malate <=> Fumarate + H2O (R01082, EC 4.2.1.2). Catalysed by fumarate hydratase, class I: P4826_18180, P4826_18855; fumarate hydratase, class II: fumC (P4826_18185).
* (S)-Lactate => Pyruvate. (S)-Lactate + 2 Ferricytochrome c <=> Pyruvate + 2 Ferrocytochrome c + 2 H+ (R00196, EC 1.1.2.3). Catalysed by L-lactate dehydrogenase (cytochrome): lldD (P4826_10610), P4826_18850.
* Acetaldehyde <=> Acetate. Acetaldehyde + NAD+ + H2O <=> Acetate + NADH + H+ (R00710, EC 1.2.1.3). Catalysed by aldehyde dehydrogenase (NAD+): P4826_05330.
* Acetaldehyde <=> Acetate. Acetaldehyde + NADP+ + H2O <=> Acetate + NADPH + H+ (R00711, EC 1.2.1.-). Catalysed by aldehyde dehydrogenase: P4826_09810.
* Ethanol <=> Acetaldehyde. Ethanol + NAD+ <=> Acetaldehyde + NADH + H+ (R00754, EC 1.1.1.1). Catalysed by S-(hydroxymethyl)glutathione dehydrogenase / alcohol dehydrogenase: P4826_02030; alcohol dehydrogenase, propanol-preferring: adhP (P4826_04475), P4826_08745.
* (R)-S-Lactoylglutathione => (R)-Lactate. (R)-S-Lactoylglutathione + H2O <=> Glutathione + (R)-Lactate (R01736, EC 3.1.2.6). Catalysed by hydroxyacylglutathione hydrolase: gloB (P4826_05370), P4826_11595.
* (R)-Lactaldehyde <=> Methylglyoxal. (R)-Lactaldehyde + NAD+ <=> Methylglyoxal + NADH + H+ (R02527, EC 1.1.1.79). Catalysed by glyoxylate/hydroxypyruvate reductase: P4826_09770.
* (R)-S-Lactoylglutathione <=> Methylglyoxal. (R)-S-Lactoylglutathione <=> Glutathione + Methylglyoxal (R02530, EC 4.4.1.5). Catalysed by lactoylglutathione lyase: gloA (P4826_03440), P4826_04090.

Other genes on the map
* P4826_01870: D-glycerate dehydrogenase [K00090; EC 1.1.1.79, 1.1.1.81, 1.1.1.215]

Modules complete in this genome
* CAM (Crassulacean acid metabolism), dark (M00168)
* Pyruvate oxidation, pyruvate => acetyl-CoA (M00307)
